Methylglyoxal degradation in Glossina austeni

Class: Secondary metabolite metabolism. Proteins placed by automatic annotation (unreviewed entries).

Other members. Genes: GAUT024299 (A0A1A9V386), GAUT024329 (A0A1A9V3A8)
